L-arabinan degradation in Paractinoplanes brasiliensis

Class: Glycan metabolism. Proteins placed by automatic annotation (unreviewed entries).

Other members. Genes: C8E87_7851 (A0A4R6J9R4)
